Pathway: Protein processing in endoplasmic reticulum - Sediminibacillus dalangtanensis
KEGG pathway sedd04141
Organism: Sediminibacillus dalangtanensis (Prokaryotes > Bacteria > Bacilli > Sediminibacillus)
Genes are placed on KEGG's reference pathway by orthology. The organism may not use every step.
Class: Genetic Information Processing > Folding, sorting and degradation

[Genes]
* htpG (ERJ70_03495): molecular chaperone HtpG [K04079]
* ERJ70_02050: Hsp20 family protein [K13993]
